Receptor: Pag.B08G002310.1.v3.1
Organism: Populus alba x Populus glandulosa

Ligands in cell-cell communication lists:
- Pag.A02G001893.2.v3.1: listed by PlantPhoneDB; from orthologs
- Pag.A02G001893.4.v3.1: listed by PlantPhoneDB; from orthologs